Path2Models BMID000000140999: Arginine and proline metabolism
Organism: Glaciecola sp. (strain 4H-3-7+YE-5)
60 reactions and 100 genes.
The model assigns no subsystems; reactions are grouped by the KEGG pathway of their KEGG reaction, so a group may be only a fragment of its pathway. Arrows are two-way because the pipeline did not curate directions.

reaction | equation | compartment | EC | gene rule | PMID
L-Glutamate:ammonia ligase (ADP-forming) | H(+) + L-glutamine zwitterion + ADP + phosphate <-> NH4(+) + ATP + L-glutamate | intracellular | 6.3.1.2 | Glaag_3382 or Glaag_4080 or Glaag_2219 or MetaCyc_GH3Q_3454_MONOMER or MetaCyc_GH3Q_4158_MONOMER | -
L-glutamate:NAD+ oxidoreductase (deaminating) | H2O + NAD(+) + L-glutamate <-> H(+) + NADH(2-) + NH4(+) + 2-oxoglutarate | intracellular | 1.4.1.2, 1.4.1.3, 1.4.1.4 | Glaag_2252 or Glaag_3958 or Glaag_0274 or Glaag_3751 or Glaag_3752 or MetaCyc_GH3Q_2306_MONOMER | -
L-Glutamate:NADP+ oxidoreductase (deaminating) | H2O + NADP(+) + L-glutamate <-> H(+) + NH4(+) + 2-oxoglutarate + NADPH | intracellular | 1.4.1.13, 1.4.1.2, 1.4.1.3, 1.4.1.4 | Glaag_3958 or Glaag_0274 or Glaag_2252 or Glaag_3751 or Glaag_3752 or MetaCyc_GH3Q_3830_MONOMER or MetaCyc_GH3Q_3026_MONOMER or MetaCyc_GH3Q_4036_MONOMER | -
N2-Acetyl-L-ornithine:2-oxoglutarate aminotransferase | 2-oxoglutarate + N(2)-acetyl-L-ornithine zwitterion <-> 2-acetamido-5-oxopentanoate + L-glutamate | intracellular | 2.6.1.11 | Glaag_0717 or Glaag_4144 or MetaCyc_GH3Q_4223_MONOMER | -
N-acetyl-L-glutamate-5-semialdehyde:NADP+ 5-oxidoreductase (phosphrylating) | H(+) + N-acetyl-L-gamma-glutamyl phosphate(3-) + NADPH <-> 2-acetamido-5-oxopentanoate + NADP(+) + phosphate | intracellular | 1.2.1.38 | Glaag_3426 or MetaCyc_GH3Q_3503_MONOMER | -
(S)-1-pyrroline-5-carboxylate:NADP+ oxidoreductase | 2 H2O + (S)-1-pyrroline-5-carboxylate + NADP(+) <-> H(+) + NADPH + L-glutamate | intracellular | 1.5.1.12 | Glaag_2044 or MetaCyc_GH3Q_2098_MONOMER | -
L-Glutamine amidohydrolase | H2O + L-glutamine zwitterion <-> NH4(+) + L-glutamate | intracellular | 1.4.1.13, 1.4.7.1, 3.5.1.2, 3.5.1.38, 4.3.3.6, 6.3.5.4, 6.3.5.5 | Glaag_2219 or Glaag_3382 or Glaag_4080 or MetaCyc_GH3Q_1410_MONOMER or MetaCyc_GH3Q_1439_MONOMER or MetaCyc_GH3Q_2101_MONOMER or MetaCyc_GH3Q_2102_MONOMER or MetaCyc_GH3Q_3280_MONOMER or MetaCyc_GH3Q_3830_MONOMER or MetaCyc_GH3Q_4019_MONOMER or MetaCyc_GH3Q_4496_MONOMER or MetaCyc_GH3Q_2273_MONOMER or MetaCyc_GH3Q_2588_MONOMER or MetaCyc_GH3Q_3026_MONOMER or MetaCyc_GH3Q_3829_MONOMER | -
(S)-1-pyrroline-5-carboxylate:NAD+ oxidoreductase | 2 H2O + (S)-1-pyrroline-5-carboxylate + NAD(+) <-> H(+) + NADH(2-) + L-glutamate | intracellular | 1.5.1.-, 1.5.1.12 | Glaag_2044 | -
acetyl-CoA:L-glutamate N-acetyltransferase | H(+) + CoA + N-acetyl-L-glutamate(2-) <-> acetyl-CoA(4-) + L-glutamate | intracellular | 2.1.4.1, 2.3.1.1 | Glaag_3431 or MetaCyc_GH3Q_3508_MONOMER | -
L-erythro-4-hydroxyglutamate:2-oxoglutarate aminotransferase | 2-oxoglutarate + 4-hydroxy-L-glutamate(1-) <-> L-glutamate + D-4-hydroxy-2-oxoglutarate | intracellular | 2.6.1.1, 2.6.1.23 | Glaag_0274 or Glaag_0266 | -
D-Aspartate:2-oxoglutarate aminotransferase | 4-hydroxy-L-glutamate(1-) + oxaloacetate <-> D-4-hydroxy-2-oxoglutarate + D-aspartate(1-) | intracellular | 2.6.1.21 | Glaag_0266 or Glaag_0274 | -
D-4-Hydroxy-2-oxoglutarate glyoxylate-lyase | pyruvate + glyoxylate <-> D-4-hydroxy-2-oxoglutarate | intracellular | 4.1.1.3, 4.1.2.14, 4.1.3.16 | Glaag_1315 or Glaag_1316 or Glaag_1317 or Glaag_1631 or Glaag_3434 | -
N-succinyl-L-glutamate amidohydrolase | succinate(2-) + L-glutamate <-> N-(3-carboxylatopropanoyl)-L-glutamate(3-) + H2O | intracellular | 3.5.1.96 | Glaag_2067 or MetaCyc_GH3Q_197_MONOMER or MetaCyc_GH3Q_610_MONOMER or MetaCyc_GH3Q_2887_MONOMER or MetaCyc_GH3Q_2121_MONOMER | -
N-succinyl-L-glutamate 5-semialdehyde:NAD+ oxidoreductase | 2 H(+) + NADH(2-) + N-(3-carboxylatopropanoyl)-L-glutamate(3-) <-> N-succinyl-L-glutamic 5-semialdehyde(2-) + H2O + NAD(+) | intracellular | 1.2.1.71 | Glaag_0715 or MetaCyc_GH3Q_738_MONOMER or MetaCyc_GH3Q_1569_MONOMER or MetaCyc_GH3Q_1718_MONOMER or MetaCyc_GH3Q_1912_MONOMER or MetaCyc_GH3Q_1950_MONOMER or MetaCyc_GH3Q_2076_MONOMER or MetaCyc_GH3Q_3905_MONOMER or MetaCyc_GH3Q_4234_MONOMER | -
L-Proline:NAD+ 5-oxidoreductase | H(+) + H(+) + NADH(2-) + (S)-1-pyrroline-5-carboxylate <-> L-proline + NAD(+) | intracellular | 1.5.1.2, 1.5.99.8 | Glaag_3710 or Glaag_2044 | -
trans-4-Hydroxy-L-proline:NAD+ 5-oxidoreductase | H(+) + H(+) + NADH(2-) + 1-pyrroline-3-hydroxy-5-carboxylate <-> NAD(+) + trans-4-hydroxy-L-proline zwitterion | intracellular | 1.5.1.12, 1.5.1.2 | Glaag_3710 | -
trans-4-Hydroxy-L-proline:NADP+ 5-oxidoreductase | H(+) + H(+) + NADPH + 1-pyrroline-3-hydroxy-5-carboxylate <-> NADP(+) + trans-4-hydroxy-L-proline zwitterion | intracellular | 1.5.1.12, 1.5.1.2 | Glaag_3710 | -
trans-4-Hydroxy-L-proline:(acceptor) oxidoreductase | H(+) + FADH2 + 1-pyrroline-3-hydroxy-5-carboxylate <-> trans-4-hydroxy-L-proline zwitterion + FAD | intracellular | 1.5.-.-, 1.5.1.12, 1.5.99.8 | Glaag_3710 | -
L-Proline,2-oxoglutarate:oxygen oxidoreductase (4-hydroxylating) | CO(2) + succinate(2-) + trans-4-hydroxy-L-proline zwitterion <-> L-proline + 2-oxoglutarate + dioxygen | intracellular | 1.14.11.-, 1.14.11.2, 1.14.11.29 | MetaCyc_GH3Q_4243_MONOMER | -
N2-succinyl-L-ornithine:2-oxoglutarate 5-aminotransferase | N(2)-succinyl-L-ornithinate(1-) + 2-oxoglutarate <-> N-succinyl-L-glutamic 5-semialdehyde(2-) + L-glutamate | intracellular | 2.6.1.81 | MetaCyc_GH3Q_740_MONOMER | -
L-Glutamate 5-semialdehyde:NAD+ oxidoreductase | H2O + L-glutamic 5-semialdehyde zwitterion + NAD(+) <-> 2 H(+) + NADH(2-) + L-glutamate | intracellular | 1.5.1.12 | Glaag_2044 | -
ATP:L-glutamate 5-phosphotransferase | ATP + L-glutamate <-> L-gamma-glutamyl phosphate(2-) + ADP | intracellular | 2.7.2.11 | Glaag_4024 or Glaag_4226 or MetaCyc_GH3Q_4102_MONOMER or MetaCyc_GH3Q_4305_MONOMER | -
L-glutamate-5-semialdehyde:NADP+ 5-oxidoreductase (phosphorylating) | H(+) + L-gamma-glutamyl phosphate(2-) + NADPH <-> L-glutamic 5-semialdehyde zwitterion + NADP(+) + phosphate | intracellular | 1.2.1.41 | Glaag_4023 or Glaag_4225 or MetaCyc_GH3Q_4101_MONOMER or MetaCyc_GH3Q_4304_MONOMER | -
L-Ornithine:2-oxo-acid aminotransferase | L-ornithinium(1+) + 2-oxoglutarate <-> L-glutamic 5-semialdehyde zwitterion + L-glutamate | intracellular | 2.6.1.13 | MetaCyc_GH3Q_4223_MONOMER | -
R03314 | H(+) + H2O + (S)-1-pyrroline-5-carboxylate <-> L-glutamic 5-semialdehyde zwitterion | intracellular | - | - | -
N2-Acetyl-L-ornithine:L-glutamate N-acetyltransferase | L-ornithinium(1+) + N-acetyl-L-glutamate(2-) <-> N(2)-acetyl-L-ornithine zwitterion + L-glutamate | intracellular | 2.3.1.35 | Glaag_3425 | -
N2-Acetyl-L-ornithine amidohydrolase | H2O + N(2)-acetyl-L-ornithine zwitterion <-> L-ornithinium(1+) + acetate | intracellular | 3.5.1.14, 3.5.1.16 | Glaag_3425 or MetaCyc_GH3Q_3502_MONOMER | -
Carbamoyl-phosphate:L-ornithine carbamoyltransferase | H(+) + L-citrulline zwitterion + phosphate <-> L-ornithinium(1+) + carbamoyl phosphate(2-) | intracellular | 2.1.3.3 | Glaag_3428 or MetaCyc_GH3Q_3505_MONOMER | -
L-ornithine ammonia-lyase (cyclizing; L-proline-forming) | L-ornithinium(1+) <-> L-proline + NH4(+) | intracellular | 4.3.1.12 | Glaag_2847 or MetaCyc_GH3Q_2911_MONOMER | -
N-Carbamoylputrescine amidohydrolase | 2 H(+) + N-carbamoylputrescinium(1+) + H2O <-> putrescine + CO(2) + NH4(+) | intracellular | 3.5.1.53 | Glaag_0326 or MetaCyc_GH3Q_341_MONOMER | -
L-arginine carboxy-lyase (agmatine-forming) | H(+) + L-argininium(1+) <-> CO(2) + agmatinium(2+) | intracellular | 4.1.1.19 | Glaag_3853 or MetaCyc_GH3Q_3931_MONOMER | -
Agmatine iminohydrolase | H2O + agmatinium(2+) <-> N-carbamoylputrescinium(1+) + NH4(+) | intracellular | 3.5.3.12 | MetaCyc_GH3Q_342_MONOMER | -
N2-succinyl-L-arginine iminohydrolase (decarboxylating) | 2 H(+) + N(2)-(3-carboxylatopropionyl)-L-arginine(1-) + 2 H2O <-> N(2)-succinyl-L-ornithinate(1-) + CO(2) + 2 NH4(+) | intracellular | 2.6.1.69, 3.5.3.23 | Glaag_2009 or MetaCyc_GH3Q_2063_MONOMER | -
carboxyspermidine carboxy-lyase (spermidine-forming) | H(+) + carboxyspermidine <-> spermidine(3+) + CO(2) | intracellular | 4.1.1.-, 4.1.1.96 | Glaag_0752 | -
carboxynorspermidine carboxy-lyase (norspermidine-forming) | H(+) + carboxynorspermidine <-> CO(2) + bis(3-azaniumylpropyl)azanium | intracellular | 4.1.1.-, 4.1.1.96 | Glaag_0752 or MetaCyc_GH3Q_776_MONOMER | -
ATP:carbamate phosphotransferase | 2 H(+) + carbamoyl phosphate(2-) + ADP <-> CO(2) + NH4(+) + ATP | intracellular | 2.7.2.2 | - | -
Carbon-dioxide:ammonia ligase (ADP-forming,carbamate-phosphorylating) | 3 H(+) + carbamoyl phosphate(2-) + 2 ADP + phosphate <-> CO(2) + NH4(+) + H2O + 2 ATP | intracellular | 6.3.4.16 | MetaCyc_GH3Q_2101_MONOMER or MetaCyc_GH3Q_2102_MONOMER | -
L-Arginine:oxygen 2-oxidoreductase (decarboxylating) | dioxygen + L-argininium(1+) <-> CO(2) + H2O + 4-guanidiniumylbutanamide(1+) | intracellular | 1.13.12.1 | MetaCyc_GH3Q_3931_MONOMER | -
4-Guanidinobutanamide amidohydrolase | H2O + 4-guanidiniumylbutanamide(1+) <-> 4-guanidinobutanoic acid zwitterion + NH4(+) | intracellular | 3.5.1.4 | MetaCyc_GH3Q_955_MONOMER or MetaCyc_GH3Q_1576_MONOMER or MetaCyc_GH3Q_2266_MONOMER | -
N-Acetylputrescine:oxygen oxidoreductase(deaminating)(flavin-containing) | H(+) + NH4(+) + 4-acetamidobutanal + hydrogen peroxide <-> H(+) + N-acetylputrescinium + H2O + dioxygen | intracellular | 1.4.3.4 | Glaag_1584 or Glaag_2298 or Glaag_2609 | -
N-(omega)-Hydroxyarginine,NADPH:oxygen oxidoreductase (nitric-oxide-forming) | H(+) + 2 H2O + 2 L-citrulline zwitterion + 2 nitric oxide + NADP(+) <-> 2 H(+) + 2 N(omega)-hydroxyarginine + 2 dioxygen + NADPH | intracellular | 1.14.13.165, 1.14.13.39 | MetaCyc_GH3Q_1177_MONOMER or MetaCyc_GH3Q_4352_MONOMER | -
L-Arginine,NADPH:oxygen oxidoreductase (N-(omega)-hydroxyarginine-forming) | H(+) + dioxygen + NADPH + L-argininium(1+) <-> H(+) + N(omega)-hydroxyarginine + H2O + NADP(+) | intracellular | 1.14.13.165, 1.14.13.39 | MetaCyc_GH3Q_1177_MONOMER or MetaCyc_GH3Q_4352_MONOMER | -
L-Proline:NADP+ 5-oxidoreductase | 2 H(+) + (S)-1-pyrroline-5-carboxylate + NADPH <-> L-proline + NADP(+) | intracellular | 1.5.1.2 | Glaag_3710 or Glaag_2044 or MetaCyc_GH3Q_3788_MONOMER | -
L-1-Pyrroline-3-hydroxy-5-carboxylate:NADP+ oxidoreductase | 2 H2O + NADP(+) + 1-pyrroline-3-hydroxy-5-carboxylate <-> H(+) + 4-hydroxy-L-glutamate(1-) + NADPH | intracellular | 1.5.1.12 | Glaag_2044 | -
L-1-Pyrroline-3-hydroxy-5-carboxylate:NAD+ oxidoreductase | 2 H2O + NAD(+) + 1-pyrroline-3-hydroxy-5-carboxylate <-> H(+) + NADH(2-) + 4-hydroxy-L-glutamate(1-) | intracellular | 1.5.1.-, 1.5.1.12 | Glaag_2044 or MetaCyc_GH3Q_2098_MONOMER | -
L-erythro-4-Hydroxyglutamate:NAD+ oxidoreductase | H2O + L-4-hydroxyglutamate semialdehyde + NAD(+) <-> 2 H(+) + NADH(2-) + 4-hydroxy-L-glutamate(1-) | intracellular | 1.5.1.12, 1.5.99.8 | Glaag_2044 | -
4-aminobutanal:NAD+ 1-oxidoreductase | H2O + 4-ammoniobutanal + NAD(+) <-> 2 H(+) + NADH(2-) + 4-aminobutanoate | intracellular | 1.2.1.-, 1.2.1.19, 1.2.1.3 | Glaag_1861 | -
4-Aminobutyraldehyde:NAD+ oxidoreductase | H2O + 4-ammoniobutanal + NADP(+) <-> 2 H(+) + 4-aminobutanoate + NADPH | intracellular | 1.2.1.3 | Glaag_1861 | -
N4-Acetylaminobutanal:NAD+ oxidoreductase | 2 H(+) + NADH(2-) + 4-acetamidobutanoate <-> 4-acetamidobutanal + H2O + NAD(+) | intracellular | 1.2.1.3 | Glaag_1861 or MetaCyc_GH3Q_1569_MONOMER or MetaCyc_GH3Q_1718_MONOMER or MetaCyc_GH3Q_1912_MONOMER or MetaCyc_GH3Q_1950_MONOMER or MetaCyc_GH3Q_2076_MONOMER or MetaCyc_GH3Q_3905_MONOMER or MetaCyc_GH3Q_4234_MONOMER | -
L-Arginine,NADPH:oxygen oxidoreductase (nitric-oxide-forming) | 4 H2O + 2 L-citrulline zwitterion + 2 nitric oxide + 3 NADP(+) <-> H(+) + 4 dioxygen + 3 NADPH + 2 L-argininium(1+) | intracellular | 1.14.13.165, 1.14.13.39 | MetaCyc_GH3Q_1177_MONOMER or MetaCyc_GH3Q_4352_MONOMER | -
2-(Nomega-L-arginino)succinate arginine-lyase (fumarate-forming) | L-argininium(1+) + fumarate(2-) <-> (N(omega)-L-arginino)succinate(1-) | intracellular | 4.3.2.1 | Glaag_3430 or MetaCyc_GH3Q_3507_MONOMER | -
L-Citrulline:L-aspartate ligase (AMP-forming) | H(+) + diphosphate(3-) + AMP + (N(omega)-L-arginino)succinate(1-) <-> L-citrulline zwitterion + ATP + L-aspartate(1-) | intracellular | 6.3.4.5 | Glaag_3429 or MetaCyc_GH3Q_3506_MONOMER | -
N-acetyl-L-citrulline amidohydrolase | H2O + N-acetyl-L-citrullinate <-> L-citrulline zwitterion + acetate | intracellular | 3.5.1.16, 3.5.1.- | Glaag_3425 or MetaCyc_GH3Q_3502_MONOMER | -
succinyl-CoA:L-arginine N2-succinyltransferase | H(+) + CoA + N(2)-(3-carboxylatopropionyl)-L-arginine(1-) <-> L-argininium(1+) + succinyl-CoA(5-) | intracellular | 2.3.1.109 | Glaag_0716 or Glaag_4143 | -
L-Arginine amidinohydrolase | H2O + L-argininium(1+) <-> L-ornithinium(1+) + urea | intracellular | 3.5.3.1 | - | -
L-proline:(acceptor) oxidoreductase | H(+) + AH2 + (S)-1-pyrroline-5-carboxylate <-> L-proline + an oxidized electron acceptor | intracellular | 1.5.99.8 | Glaag_2044 or Glaag_3710 | -
R00135 | H2O + a peptide <-> L-proline + a peptide | intracellular | 3.4.11.5 | Glaag_0340 | -
Creatinine iminohydrolase | H(+) + creatinine + H2O <-> NH4(+) + N-methylhydantoin | intracellular | 3.5.4.1, 3.5.4.21 | Glaag_3849 | -
N-Methylimidazolidine-2,4-dione amidohydrolase (ATP-hydrolysing) | 2 H(+) + N-carbamoylsarcosinate + ADP + phosphate <-> N-methylhydantoin + 2 H2O + ATP | intracellular | 3.5.2.14 | Glaag_3575 | -
ATP:N-acetyl-L-glutamate 5-phosphotransferase | ATP + N-acetyl-L-glutamate(2-) <-> N-acetyl-L-gamma-glutamyl phosphate(3-) + ADP | intracellular | 2.7.2.8 | Glaag_3427 or MetaCyc_GH3Q_3504_MONOMER | -